Organism: Canis familiaris

Inferred computationally, by protein orthology, from the curated human pathway; names of forms and residue numbers follow that pathway's proteins.

Steps in order:

Step 1: Intrinsic nucleotide exchange on RAS
p21 RAS:GDP [plasma membrane] + GTP [cytosol] → GDP [cytosol] + p21 RAS:GTP [plasma membrane]
Where:
  p21 RAS:GDP = complex of GDP, mature p21 RAS
  mature p21 RAS = any of S-Farn-Me-PalmS KRAS4A, S-Farn-Me PalmS NRAS, S-Farn-Me-2xPalmS HRAS
  S-Farn-Me-PalmS KRAS4A: with S-farnesyl-L-cysteine methyl ester at 186, S-palmitoyl-L-cysteine at 180
  S-Farn-Me PalmS NRAS: with S-farnesyl-L-cysteine methyl ester at 186, S-palmitoyl-L-cysteine at 181
  S-Farn-Me-2xPalmS HRAS: with S-farnesyl-L-cysteine methyl ester at 186, S-palmitoyl-L-cysteine at 181, S-palmitoyl-L-cysteine at 184
  p21 RAS:GTP = complex of GTP, mature p21 RAS
Evidence (PubMed): 28778966, 22750304, 25781681, 1898771
Follows, from another pathway: mature p21 RAS binds GDP
Followed by: step 2

Step 2: RAS intrinsic GTPase activity hydrolyzes GTP to GDP
p21 RAS:GTP → p21 RAS:GDP
Compartment: plasma membrane
Enzyme or catalyst: p21 RAS:GTP, GTPase activity (active unit: RAS) (EC 3.6.5.-)
Evidence (PubMed): 23443682, 21993244, 22589270, 6148751
Followed by: step 1

Step 3: RAS GEFs promote RAS nucleotide exchange
p21 RAS:GDP [plasma membrane] + GTP [cytosol] → GDP [cytosol] + p21 RAS:GTP [plasma membrane]
Enzyme or catalyst: RAS GEFs [cytosol], guanyl-nucleotide exchange factor activity
Where:
  RAS GEFs = any of Activated FGFR1:p-FRS2:GRB2:SOS1, Activated FGFR1:p-SHC1:GRB2:SOS1, Activated FGFR2:p-FRS:GRB2:SOS1, Activated FGFR2:pY-SHC1:GRB2:SOS1, Activated FGFR3:p-FRS:GRB2:SOS1, Activated FGFR3:pY-SHC1:GRB2:SOS1, Activated FGFR4:p-FRS2:GRB2:SOS1, Activated FGFR4:pY-SHC1:GRB2:SOS1, Grb2:Sos:pFAK bound to NCAM1:pFyn, NRGs/EGFLs:p-ERBB4:p-ERBB2:GRB2:SOS1, GRB2:SOS1:p-Y349,350-SHC1:Phosphorylated ERBB2 heterodimers, GRB2:SOS1:p-Y349,350-SHC1:p-ERBB4, EGF:p-EGFR:p-ERBB2:GRB2:SOS1, GRB2-1:SOS1:p-Y-IRS1,p-Y-IRS2, GRB2-1:SOS1:p-Y427-SHC1, p-5Y-LAT:p-SHC1:GRB2:SOS1, EGF-like ligands:p-6Y-EGFR:GRB2:SOS1, EGF-like ligands:p-6Y-EGFR:p-Y349,350-SHC1:GRB2:SOS1, GRB2:SOS1:HB-EGF:p-6Y-EGFR, PDGF:Phospho-PDGF receptor dimer:Grb2:Sos1, SOS-1 bound to Tie2:Grb2, p-RASGRP1,3:DAG, GRB2:SOS1:p-KIT complex, Gly,D-Ser:L-Glu:GRIN1:GRIN2B NMDA receptor:RASGRF1 oligomer:CALM1:4xCa2+, Interleukin receptor complexes with activated SHC1:GRB2:SOS1, GRB2-1:SOS1:p-Y-SHC, RAPGEF2, RASGEF1A, RASGRF2, RASGRP1, RASGRP4, 2x p-5Y-RET:GDNF:GFRA complexes:p-Y349,Y350,Y427-SHC1:GRB2-1:SOS1, 2x p-5Y-RET:GDNF:GFRA complexes:GRB2-1:SOS1, HGF:p-4Y-MET dimer:p-Y317-SHC1-2:GRB2:SOS1, HGF:p-4Y-MET dimer:RANBP9:SOS1, HGF:p-4Y-MET dimer:GRB2-1:SOS1, Active FLT3:GRB2:SOS1
  Activated FGFR1:p-FRS2:GRB2:SOS1 = complex of Activated FGFR1:p-FRS, GRB2-1:SOS1
  Activated FGFR1:p-FRS = any of Activated FGFR1:p-FRS2, Activated FGFR1:p-FRS3
  Activated FGFR1:p-FRS2 = complex of p-6Y-FRS2(1-508), Activated FGFR1
  p-6Y-FRS2(1-508): with O4'-phospho-L-tyrosine at 436, O4'-phospho-L-tyrosine at 196, O4'-phospho-L-tyrosine at 306, O4'-phospho-L-tyrosine at 349, O4'-phospho-L-tyrosine at 392, O4'-phospho-L-tyrosine at 471
  Activated FGFR1 = any of Activated FGFR1b homodimer, Activated FGFR1c homodimer, Activated FGFR1c bound to FGF23:Klotho
  Activated FGFR1b homodimer = complex of p-8Y-FGFR1b dimer, HS, 2 FGFR1b-binding FGFs
  p-8Y-FGFR1b dimer = complex of 2 p-8Y-FGFR1b (FGFR1)
  p-8Y-FGFR1b (FGFR1): with O4'-phospho-L-tyrosine at 463, O4'-phospho-L-tyrosine at 583, O4'-phospho-L-tyrosine at 585, O4'-phospho-L-tyrosine at 653, O4'-phospho-L-tyrosine at 654, O4'-phospho-L-tyrosine at 730, O4'-phospho-L-tyrosine at 766, O4'-phospho-L-tyrosine at 776
  HS = heparan sulfate
  FGFR1b-binding FGFs = any of FGF1, FGF2(143-288) homologue A0A8I3NHF3, FGF3, FGF10, FGF22
  Activated FGFR1c homodimer = complex of 2 FGFR1c-binding FGFs, HS, 2 p-8Y-FGFR1c (FGFR1)
  FGFR1c-binding FGFs = any of FGF1, FGF2(143-288) homologue A0A8I3NHF3, FGF4, FGF5-1, FGF6, FGF8-1, FGF9, FGF17-1, FGF20, GalNAc-T178-FGF23(25-251)
  GalNAc-T178-FGF23(25-251): with O-(N-acetylamino)galactosyl-L-threonine at 178
  p-8Y-FGFR1c (FGFR1): with O4'-phospho-L-tyrosine at 463, O4'-phospho-L-tyrosine at 583, O4'-phospho-L-tyrosine at 585, O4'-phospho-L-tyrosine at 653, O4'-phospho-L-tyrosine at 654, O4'-phospho-L-tyrosine at 730, O4'-phospho-L-tyrosine at 766, O4'-phospho-L-tyrosine at 776
  Activated FGFR1c bound to FGF23:Klotho = complex of 2 Klotho bound to FGF23, HS, 2 p-8Y-FGFR1c (FGFR1)
  Klotho bound to FGF23 = complex of Klotho homodimer, FGF23(25-251)
  Klotho homodimer = complex of 2 Klotho
  Klotho = any of Membrane-bound Klotho homodimer, Secreted Klotho homodimer
  Membrane-bound Klotho homodimer = complex of 2 KL-1
  Secreted Klotho homodimer = complex of 2 KL-2
  Activated FGFR1:p-FRS3 = complex of Activated FGFR1, p-5Y-FRS3
  p-5Y-FRS3: with O4'-phospho-L-tyrosine at 192, O4'-phospho-L-tyrosine at 287, O4'-phospho-L-tyrosine at 322, O4'-phospho-L-tyrosine at 417, O4'-phospho-L-tyrosine at 455
  GRB2-1:SOS1 = complex of SOS1, GRB2-1
  Activated FGFR1:p-SHC1:GRB2:SOS1 = complex of Activated FGFR1:p-SHC1, GRB2-1:SOS1
  Activated FGFR1:p-SHC1 = complex of phospho-SHC1(156-583) {O4'-phospho-L-tyrosine at 194, O4'-phospho-L-tyrosine at 195, O4'-phospho-L-tyrosine at 272}, Activated FGFR1
  Activated FGFR2:p-FRS:GRB2:SOS1 = complex of Activated FGFR2:p-FRS, GRB2-1:SOS1
  Activated FGFR2:p-FRS = any of Activated FGFR2:p-FRS2, Activated FGFR2:p-FRS3
  Activated FGFR2:p-FRS2 = complex of p-6Y-FRS2(1-508), Activated FGFR2
  Activated FGFR2 = any of Activated FGFR2b homodimer bound to FGF, Activated FGFR2c homodimer bound to FGF
  Activated FGFR2b homodimer bound to FGF = any of Activated FGFR2b long homodimer, Activated FGFR2b short homodimer bound to FGF
  Activated FGFR2b long homodimer = complex of HS, 2 FGFR2b-binding FGFs, 2 p-8Y-FGFR2-3
  FGFR2b-binding FGFs = any of FGF1, FGF3, FGF10, FGF22
  p-8Y-FGFR2-3: with O4'-phospho-L-tyrosine at 467, O4'-phospho-L-tyrosine at 587, O4'-phospho-L-tyrosine at 589, O4'-phospho-L-tyrosine at 657, O4'-phospho-L-tyrosine at 658, O4'-phospho-L-tyrosine at 734, O4'-phospho-L-tyrosine at 770, O4'-phospho-L-tyrosine at 780
  Activated FGFR2b short homodimer bound to FGF = complex of 2 phospho-Phosphorylated Fibroblast growth factor receptor 2b short (FGFR2), HS, 2 FGFR2b-binding FGFs
  phospho-Phosphorylated Fibroblast growth factor receptor 2b short (FGFR2): with O4'-phospho-L-tyrosine at 465, O4'-phospho-L-tyrosine at 585, O4'-phospho-L-tyrosine at 587, O4'-phospho-L-tyrosine at 655, O4'-phospho-L-tyrosine at 656, O4'-phospho-L-tyrosine at 732, O4'-phospho-L-tyrosine at 768, O4'-phospho-L-tyrosine at 777
  Activated FGFR2c homodimer bound to FGF = any of Activated FGFR2c long homodimer, Activated FGFR2c short homodimer bound to FGF
  Activated FGFR2c long homodimer = complex of 2 p-8Y-FGFR2c long (FGFR2), HS, 2 FGFR2c-binding FGFs
  p-8Y-FGFR2c long (FGFR2): with O4'-phospho-L-tyrosine at 466, O4'-phospho-L-tyrosine at 586, O4'-phospho-L-tyrosine at 588, O4'-phospho-L-tyrosine at 656, O4'-phospho-L-tyrosine at 657, O4'-phospho-L-tyrosine at 733, O4'-phospho-L-tyrosine at 769, O4'-phospho-L-tyrosine at 779
  FGFR2c-binding FGFs = any of FGF1, FGF2(143-288) homologue A0A8I3NHF3, FGF4, FGF5-1, FGF6, FGF8-1, FGF9, FGF16, FGF17-1, FGF18, FGF20, GalNAc-T178-FGF23(25-251)
  Activated FGFR2c short homodimer bound to FGF = complex of HS, 2 p-8Y-FGFR2-5, 2 FGFR2c-binding FGFs
  p-8Y-FGFR2-5: with O4'-phospho-L-tyrosine at 464, O4'-phospho-L-tyrosine at 584, O4'-phospho-L-tyrosine at 586, O4'-phospho-L-tyrosine at 654, O4'-phospho-L-tyrosine at 655, O4'-phospho-L-tyrosine at 731, O4'-phospho-L-tyrosine at 767, O4'-phospho-L-tyrosine at 777
  Activated FGFR2:p-FRS3 = complex of Activated FGFR2, p-5Y-FRS3
  Activated FGFR2:pY-SHC1:GRB2:SOS1 = complex of Activated FGFR2:pY-SHC1, GRB2-1:SOS1
  Activated FGFR2:pY-SHC1 = complex of phospho-SHC1(156-583) {O4'-phospho-L-tyrosine at 194, O4'-phospho-L-tyrosine at 195, O4'-phospho-L-tyrosine at 272}, Activated FGFR2
  Activated FGFR3:p-FRS:GRB2:SOS1 = complex of Activated FGFR3:p-FRS, GRB2-1:SOS1
  Activated FGFR3:p-FRS = any of Activated FGFR3:p-FRS2, Activated FGFR3:p-FRS3
  Activated FGFR3:p-FRS2 = complex of p-6Y-FRS2(1-508), Activated FGFR3
  Activated FGFR3 = any of Activated FGFR3b homodimer, Activated FGFR3c homodimer
  Activated FGFR3b homodimer = complex of 2 p-6Y-FGFR3b (FGFR3), HS, 2 FGFR3b-binding FGFs
  p-6Y-FGFR3b (FGFR3): with O4'-phospho-L-tyrosine at 579, O4'-phospho-L-tyrosine at 649, O4'-phospho-L-tyrosine at 650, O4'-phospho-L-tyrosine at 726, O4'-phospho-L-tyrosine at 762, O4'-phospho-L-tyrosine at 772
  FGFR3b-binding FGFs = any of FGF1, FGF8-1, FGF9, FGF17-1, FGF18, FGF20
  Activated FGFR3c homodimer = complex of 2 p-6Y-FGFR3c (FGFR3), HS, 2 FGFR3c-binding FGFs
  p-6Y-FGFR3c (FGFR3): with O4'-phospho-L-tyrosine at 577, O4'-phospho-L-tyrosine at 647, O4'-phospho-L-tyrosine at 648, O4'-phospho-L-tyrosine at 724, O4'-phospho-L-tyrosine at 760, O4'-phospho-L-tyrosine at 770
  FGFR3c-binding FGFs = any of FGF1, FGF2(143-288) homologue A0A8I3NHF3, FGF4, FGF5-1, FGF8-1, FGF9, FGF16, FGF17-1, FGF18, FGF20, GalNAc-T178-FGF23(25-251)
  Activated FGFR3:p-FRS3 = complex of Activated FGFR3, p-5Y-FRS3
  Activated FGFR3:pY-SHC1:GRB2:SOS1 = complex of Activated FGFR3:pY-SHC1, GRB2-1:SOS1
  Activated FGFR3:pY-SHC1 = complex of phospho-SHC1(156-583) {O4'-phospho-L-tyrosine at 194, O4'-phospho-L-tyrosine at 195, O4'-phospho-L-tyrosine at 272}, Activated FGFR3
  Activated FGFR4:p-FRS2:GRB2:SOS1 = complex of Activated FGFR4:p-FRS, GRB2-1:SOS1
  Activated FGFR4:p-FRS = any of Activated FGFR4:p-FRS2, Activated FGFR4:p-FRS3
  Activated FGFR4:p-FRS2 = complex of p-6Y-FRS2(1-508), Activated FGFR4
  Activated FGFR4 = any of Activated FGFR4 homodimer, Activated FGFR4 bound to FGF19:BetaKlotho
  Activated FGFR4 homodimer = complex of 2 FGFR4-binding FGFs, 2 p-5Y-FGFR4, HS
  FGFR4-binding FGFs = any of FGF1, FGF2(143-288) homologue A0A8I3NHF3, FGF4, FGF6, FGF8-1, FGF9, FGF16, FGF17-1, FGF18, FGF19, FGF20, GalNAc-T178-FGF23(25-251)
  p-5Y-FGFR4: with O4'-phospho-L-tyrosine at 643, O4'-phospho-L-tyrosine at 642, O4'-phospho-L-tyrosine at 719, O4'-phospho-L-tyrosine at 754, O4'-phospho-L-tyrosine at 764
  Activated FGFR4 bound to FGF19:BetaKlotho = complex of 2 p-5Y-FGFR4, 2 KLB, 2 FGF19
  Activated FGFR4:p-FRS3 = complex of Activated FGFR4, p-5Y-FRS3
  Activated FGFR4:pY-SHC1:GRB2:SOS1 = complex of Activated FGFR4:pY-SHC1, GRB2-1:SOS1
  Activated FGFR4:pY-SHC1 = complex of phospho-SHC1(156-583) {O4'-phospho-L-tyrosine at 194, O4'-phospho-L-tyrosine at 195, O4'-phospho-L-tyrosine at 272}, Activated FGFR4
  Grb2:Sos:pFAK bound to NCAM1:pFyn = complex of pFAK:Grb2:Sos, NCAM1 complexed with pFyn-Y420
  pFAK:Grb2:Sos = complex of p-6Y-PTK2, SOS1, GRB2-1
  p-6Y-PTK2: with O4'-phospho-L-tyrosine at 397, O4'-phospho-L-tyrosine at 576, O4'-phospho-L-tyrosine at 577, O4'-phospho-L-tyrosine at 861, O4'-phospho-L-tyrosine at 925, O4'-phospho-L-tyrosine at 407
  NCAM1 complexed with pFyn-Y420 = complex of SPTA:SPTB, NCAM:pFyn-Y420, PTPRA
  SPTA:SPTB = complex of Spectrin alpha chain, Spectrin beta chain
  Spectrin alpha chain = any of SPTA1, SPTAN1
  Spectrin beta chain = any of SPTB, SPTBN1, SPTBN2, SPTBN5
  NCAM:pFyn-Y420 = complex of NCAM1:NCAM1 trans-homotetramer, p-Y420-FYN
  NCAM1:NCAM1 trans-homotetramer = complex of 2 NCAM1 cis-homodimer
  NCAM1 cis-homodimer = complex of 2 NCAM1
  p-Y420-FYN: with O4'-phospho-L-tyrosine at 420
  NRGs/EGFLs:p-ERBB4:p-ERBB2:GRB2:SOS1 = complex of Phosphorylated ERBB2:ERBB4 heterodimers, GRB2-1:SOS1
  Phosphorylated ERBB2:ERBB4 heterodimers = any of Phosphorylated ERBB2:ERBB4cyt1 heterodimers, Phosphorylated ERBB2:ERBB4cyt2 heterodimers
  Phosphorylated ERBB2:ERBB4cyt1 heterodimers = any of NRGs/EGFLs:p-ERBB4cyt1:p-6Y-ERBB2, NRGs/EGFLs:p-ERBB4cyt1:p-7Y-ERBB2
  NRGs/EGFLs:p-ERBB4cyt1:p-6Y-ERBB2 = complex of NRGs/EGF-like ligands:p-ERBB4cyt1, p-6Y-ERBB2
  NRGs/EGF-like ligands:p-ERBB4cyt1 = complex of NRGs/EGF-like ligands, phospho-ERBB4(26-1308) {O4'-phospho-L-tyrosine at 1056, O4'-phospho-L-tyrosine at 1188, O4'-phospho-L-tyrosine at 1242}
  NRGs/EGF-like ligands = any of EGF-like growth factors, NRG1/2/3/4
  EGF-like growth factors = any of BTC(32-111), EREG(63-108), HBEGF(63-148)
  NRG1/2/3/4 = any of NRG1, NRG2, NRG3
  p-6Y-ERBB2: with O4'-phospho-L-tyrosine at 1023, O4'-phospho-L-tyrosine at 1139, O4'-phospho-L-tyrosine at 1196, O4'-phospho-L-tyrosine at 1221, O4'-phospho-L-tyrosine at 1222, O4'-phospho-L-tyrosine at 1248
  NRGs/EGFLs:p-ERBB4cyt1:p-7Y-ERBB2 = complex of NRGs/EGF-like ligands:p-ERBB4cyt1, p-7Y-ERBB2
  p-7Y-ERBB2: with O4'-phospho-L-tyrosine at 1023, O4'-phospho-L-tyrosine at 1139, O4'-phospho-L-tyrosine at 1196, O4'-phospho-L-tyrosine at 1221, O4'-phospho-L-tyrosine at 1222, O4'-phospho-L-tyrosine at 1248, O4'-phospho-L-tyrosine at 877
  Phosphorylated ERBB2:ERBB4cyt2 heterodimers = any of NRGs/EGFLs:p-ERBB4cyt2:p-6Y-ERBB2, NRGs/EGFLs:p-ERBB4cyt2:p-7Y-ERBB2
  NRGs/EGFLs:p-ERBB4cyt2:p-6Y-ERBB2 = complex of NRGs/EGF-like ligands:p-ERBB4cyt2, p-6Y-ERBB2
  NRGs/EGF-like ligands:p-ERBB4cyt2 = complex of NRGs/EGF-like ligands, phospho-ERBB4(26-1292) {O4'-phospho-L-tyrosine at 1172, O4'-phospho-L-tyrosine at 1226}
  NRGs/EGFLs:p-ERBB4cyt2:p-7Y-ERBB2 = complex of NRGs/EGF-like ligands:p-ERBB4cyt2, p-7Y-ERBB2
  GRB2:SOS1:p-Y349,350-SHC1:Phosphorylated ERBB2 heterodimers = complex of p-Y349,350-SHC1:Phosphorylated ERBB2 heterodimers, GRB2-1:SOS1
  p-Y349,350-SHC1:Phosphorylated ERBB2 heterodimers = complex of p-ERBB2 heterodimers, phospho-SHC1(1-583) {O4'-phospho-L-tyrosine at 349, O4'-phospho-L-tyrosine at 350}
  p-ERBB2 heterodimers = any of p-6Y-ERBB2 heterodimers, Autophosphorylated p-Y877-ERBB2 heterodimers
  p-6Y-ERBB2 heterodimers = any of EGF:p-6Y-EGFR:p-6Y,Y1112-ERBB2, NRG1/2:p-10Y-ERBB3:p-Y-ERBB2, NRGs/EGFLs:p-ERBB4:p-6Y-ERBB2
  EGF:p-6Y-EGFR:p-6Y,Y1112-ERBB2 = complex of EGF:p-6Y-EGFR, phospho-ERBB2 {O4'-phospho-L-tyrosine at 1023, O4'-phospho-L-tyrosine at 1112, O4'-phospho-L-tyrosine at 1139, O4'-phospho-L-tyrosine at 1196, O4'-phospho-L-tyrosine at 1221, O4'-phospho-L-tyrosine at 1222, O4'-phospho-L-tyrosine at 1248}
  EGF:p-6Y-EGFR = complex of EGF(971-1023), p-6Y-EGFR
  p-6Y-EGFR: with O4'-phospho-L-tyrosine at 1016, O4'-phospho-L-tyrosine at 1069, O4'-phospho-L-tyrosine at 1092, O4'-phospho-L-tyrosine at 1110, O4'-phospho-L-tyrosine at 1172, O4'-phospho-L-tyrosine at 1197
  NRG1/2:p-10Y-ERBB3:p-Y-ERBB2 = complex of NRG1/2:p-10Y-ERBB3, p-Y-ERBB2
  NRG1/2:p-10Y-ERBB3 = complex of p-10Y-ERBB3-1, NRG1/2
  p-10Y-ERBB3-1: with O4'-phospho-L-tyrosine at 1328, O4'-phospho-L-tyrosine at 1054, O4'-phospho-L-tyrosine at 1197, O4'-phospho-L-tyrosine at 1199, O4'-phospho-L-tyrosine at 1222, O4'-phospho-L-tyrosine at 1224, O4'-phospho-L-tyrosine at 1260, O4'-phospho-L-tyrosine at 1262, O4'-phospho-L-tyrosine at 1276, O4'-phospho-L-tyrosine at 1289
  NRG1/2 = any of NRG2, NRG1
  p-Y-ERBB2: with O4'-phospho-L-tyrosine
  NRGs/EGFLs:p-ERBB4:p-6Y-ERBB2 = any of NRGs/EGFLs:p-ERBB4cyt2:p-6Y-ERBB2, NRGs/EGFLs:p-ERBB4cyt1:p-6Y-ERBB2
  Autophosphorylated p-Y877-ERBB2 heterodimers = any of EGF:p-6Y-EGFR:p-7Y,Y1112-ERBB2, NRG1/2:p-10Y-ERBB3:p-Y,877-ERBB2, NRGs/EGFLs:p-ERBB4:p-7Y-ERBB2
  EGF:p-6Y-EGFR:p-7Y,Y1112-ERBB2 = complex of EGF:p-6Y-EGFR, phospho-ERBB2 {O4'-phospho-L-tyrosine at 1023, O4'-phospho-L-tyrosine at 1112, O4'-phospho-L-tyrosine at 1139, O4'-phospho-L-tyrosine at 1196, O4'-phospho-L-tyrosine at 1221, O4'-phospho-L-tyrosine at 1222, O4'-phospho-L-tyrosine at 1248, O4'-phospho-L-tyrosine at 877}
  NRG1/2:p-10Y-ERBB3:p-Y,877-ERBB2 = complex of NRG1/2:p-10Y-ERBB3, phospho-ERBB2 {O4'-phospho-L-tyrosine, O4'-phospho-L-tyrosine at 877}
  NRGs/EGFLs:p-ERBB4:p-7Y-ERBB2 = any of NRGs/EGFLs:p-ERBB4cyt1:p-7Y-ERBB2, NRGs/EGFLs:p-ERBB4cyt2:p-7Y-ERBB2
  GRB2:SOS1:p-Y349,350-SHC1:p-ERBB4 = complex of p-Y349,350-SHC1:p-ERBB4, GRB2-1:SOS1
  p-Y349,350-SHC1:p-ERBB4 = complex of phospho-SHC1(1-583) {O4'-phospho-L-tyrosine at 349, O4'-phospho-L-tyrosine at 350}, p-ERBB4 homodimers
  p-ERBB4 homodimers = any of p-ERBB4jmAcyt2 homodimer, p-ERBB4cyt1 homodimers
  p-ERBB4jmAcyt2 homodimer = complex of 2 NRGs/EGF-like ligands:p-ERBB4cyt2
  p-ERBB4cyt1 homodimers = any of p-ERBB4jmAcyt1, p-ERBB4jmBcyt1
  p-ERBB4jmAcyt1 = complex of 2 NRGs/EGF-like ligands:p-ERBB4cyt1
  p-ERBB4jmBcyt1 = complex of 2 NRGs/EGF-like ligands:P-ERBB4jmBcyt1
  NRGs/EGF-like ligands:P-ERBB4jmBcyt1 = complex of NRGs/EGF-like ligands, phospho-ERBB4(26-1298) {O4'-phospho-L-tyrosine at 1046, O4'-phospho-L-tyrosine at 1178, O4'-phospho-L-tyrosine at 1232}
  EGF:p-EGFR:p-ERBB2:GRB2:SOS1 = complex of Phosphorylated ERBB2:EGFR heterodimers, GRB2-1:SOS1
  Phosphorylated ERBB2:EGFR heterodimers = any of EGF:p-6Y-EGFR:p-6Y,Y1112-ERBB2, EGF:p-6Y-EGFR:p-7Y,Y1112-ERBB2
  GRB2-1:SOS1:p-Y-IRS1,p-Y-IRS2 = complex of p-Y-IRS1,p-Y-IRS2, GRB2-1:SOS1
  p-Y-IRS1,p-Y-IRS2 = any of p-Y-IRS1, p-Y-IRS2
  p-Y-IRS1: with O4'-phospho-L-tyrosine
  p-Y-IRS2: with O4'-phospho-L-tyrosine
  GRB2-1:SOS1:p-Y427-SHC1 = complex of phospho-SHC1(1-583) {O4'-phospho-L-tyrosine at 427}, GRB2-1:SOS1
  p-5Y-LAT:p-SHC1:GRB2:SOS1 = complex of p-5Y-LAT-2, p-SHC1:GRB2:SOS
  p-5Y-LAT-2: with O4'-phospho-L-tyrosine at 127, O4'-phospho-L-tyrosine at 132, O4'-phospho-L-tyrosine at 171, O4'-phospho-L-tyrosine at 191, O4'-phospho-L-tyrosine at 226
  p-SHC1:GRB2:SOS = complex of phospho-SHC1(111-583) {O4'-phospho-L-tyrosine at 239, O4'-phospho-L-tyrosine at 240, O4'-phospho-L-tyrosine at 317}, GRB2-1:SOS1
  EGF-like ligands:p-6Y-EGFR:GRB2:SOS1 = complex of EGF-like ligands:p-6Y EGFR dimer, GRB2-1:SOS1
  EGF-like ligands:p-6Y EGFR dimer = complex of 2 EGF-like ligands, 2 p-6Y-EGFR
  EGF-like ligands = any of EGF(971-1023), TGFA(40-89), AREG(101-187), EPGN(23-154), BTC(32-111), EREG(63-108), HBEGF(63-148)
  EGF-like ligands:p-6Y-EGFR:p-Y349,350-SHC1:GRB2:SOS1 = complex of EGF-like ligands:p-6Y-EGFR:p-Y349,350-SHC1, GRB2-1:SOS1
  EGF-like ligands:p-6Y-EGFR:p-Y349,350-SHC1 = complex of EGF-like ligands:p-6Y EGFR dimer, phospho-SHC1(1-583) {O4'-phospho-L-tyrosine at 349, O4'-phospho-L-tyrosine at 350}
  GRB2:SOS1:HB-EGF:p-6Y-EGFR = complex of GRB2-1:SOS1, HB-EGF:p-6Y-EGFR dimer
  HB-EGF:p-6Y-EGFR dimer = complex of 2 HB-EGF:p-6Y-EGFR
  HB-EGF:p-6Y-EGFR = complex of HBEGF(63-148), p-6Y-EGFR
  PDGF:Phospho-PDGF receptor dimer:Grb2:Sos1 = complex of PDGF:Phospho-PDGF receptor dimer, GRB2-1:SOS1
  PDGF:Phospho-PDGF receptor dimer = complex of Phospho- PDGF receptor dimer, Active PDGF dimers (AA, AB, BB)
  Phospho- PDGF receptor dimer = any of Phospho-alpha receptor homodimer, Phospho-alpha-Phospho-beta receptor heterodimer, Phospho-beta receptor homodimer
  Phospho-alpha receptor homodimer = complex of 2 p-11Y-PDGFRA
  p-11Y-PDGFRA: with O4'-phospho-L-tyrosine at 1018, O4'-phospho-L-tyrosine at 572, O4'-phospho-L-tyrosine at 574, O4'-phospho-L-tyrosine at 720, O4'-phospho-L-tyrosine at 731, O4'-phospho-L-tyrosine at 742, O4'-phospho-L-tyrosine at 754, O4'-phospho-L-tyrosine at 762, O4'-phospho-L-tyrosine at 768, O4'-phospho-L-tyrosine at 988, O4'-phospho-L-tyrosine at 849
  Phospho-alpha-Phospho-beta receptor heterodimer = complex of p-11Y-PDGFRA, p-12Y-PDGFRB
  p-12Y-PDGFRB: with O4'-phospho-L-tyrosine at 1009, O4'-phospho-L-tyrosine at 1021, O4'-phospho-L-tyrosine at 579, O4'-phospho-L-tyrosine at 581, O4'-phospho-L-tyrosine at 716, O4'-phospho-L-tyrosine at 740, O4'-phospho-L-tyrosine at 751, O4'-phospho-L-tyrosine at 763, O4'-phospho-L-tyrosine at 771, O4'-phospho-L-tyrosine at 775, O4'-phospho-L-tyrosine at 778, O4'-phospho-L-tyrosine at 857
  Phospho-beta receptor homodimer = complex of 2 p-12Y-PDGFRB
  Active PDGF dimers (AA, AB, BB) = any of active PDGF-AA dimer, active PDGF-BB dimer, PDGF A/B heterodimer
  active PDGF-AA dimer = complex of 2 PDGFA-1
  active PDGF-BB dimer = complex of 2 PDGFB (82-190)
  PDGF A/B heterodimer = complex of PDGFB (82-190), PDGFA-2
  SOS-1 bound to Tie2:Grb2 = complex of SOS1, Grb2 bound to Tie2
  Grb2 bound to Tie2 = complex of ANGPT1:p-5Y,S119-TEK, GRB2-1
  ANGPT1:p-5Y,S119-TEK = complex of p-5Y,S1119-TEK, ANGPT1
  p-5Y,S1119-TEK: with O4'-phospho-L-tyrosine at 816, O4'-phospho-L-tyrosine at 992, O4'-phospho-L-tyrosine at 1102, O4'-phospho-L-tyrosine at 1108, O-phospho-L-serine at 1119, O4'-phospho-L-tyrosine at 1113
  p-RASGRP1,3:DAG = complex of p-RASGRP1,3, DAG
  p-RASGRP1,3 = any of phospho-RASGRP1, phospho-RASGRP3
  phospho-RASGRP1: with O-phospho-L-threonine at 184
  phospho-RASGRP3: with O-phospho-L-threonine at 133
  DAG = 1,2-diacyl-sn-glycerol
  GRB2:SOS1:p-KIT complex = complex of GRB2-1:SOS1, p-7Y-KIT:sSCF dimer:p-7Y-KIT
  p-7Y-KIT:sSCF dimer:p-7Y-KIT = complex of sSCF dimer, 2 p-7Y-KIT
  sSCF dimer = complex of 2 KITLG(26-190)
  p-7Y-KIT: with O4'-phospho-L-tyrosine at 568, O4'-phospho-L-tyrosine at 570, O4'-phospho-L-tyrosine at 703, O4'-phospho-L-tyrosine at 721, O4'-phospho-L-tyrosine at 730, O4'-phospho-L-tyrosine at 823, O4'-phospho-L-tyrosine at 936
  Gly,D-Ser:L-Glu:GRIN1:GRIN2B NMDA receptor:RASGRF1 oligomer:CALM1:4xCa2+ = complex of RASGRF1 oligomer, Gly,D-Ser:L-Glu:GRIN1:GRIN2B NMDA receptors, CALM1:4xCa2+
  RASGRF1 oligomer = any of RASGRF1:RASGRF2 heterooligomer, RASGRF1 homooligomer
  RASGRF1:RASGRF2 heterooligomer = complex of 2 RASGRF2, 2 RASGRF1
  RASGRF1 homooligomer = complex of 4 RASGRF1
  Gly,D-Ser:L-Glu:GRIN1:GRIN2B NMDA receptors = complex of GRIN1:GRIN2B NMDA receptors:PSD proteins, 2 L-Glu, 2 Gly,D-Ser
  GRIN1:GRIN2B NMDA receptors:PSD proteins = complex of LRRC7, GRIN1:GRIN2B NMDA receptors:DLG4:DLG1,DLG2,DLG3,DLG4:NEFL:ACTN2, CaMKII dodecamer
  GRIN1:GRIN2B NMDA receptors:DLG4:DLG1,DLG2,DLG3,DLG4:NEFL:ACTN2 = complex of GRIN1:GRIN2B NMDA receptors:DLG4:DLG1,DLG2,DLG3,DLG4:NEFL, ACTN2 homodimer
  GRIN1:GRIN2B NMDA receptors:DLG4:DLG1,DLG2,DLG3,DLG4:NEFL = complex of GRIN1:GRIN2B NMDA receptors:DLG4:DLG1,DLG2,DLG3,DLG4, NEFL
  GRIN1:GRIN2B NMDA receptors:DLG4:DLG1,DLG2,DLG3,DLG4 = complex of GRIN1:GRIN2B NMDA receptors, DLG4, DLG1,DLG2,DLG3,DLG4
  GRIN1:GRIN2B NMDA receptors = any of GRIN1:GRIN2B di-heterotetramer, GRIN1:GRIN2B:GRIN2D tri-heterotetramer
  GRIN1:GRIN2B di-heterotetramer = complex of 2 GRIN1, 2 GRIN2B
  GRIN1:GRIN2B:GRIN2D tri-heterotetramer = complex of GRIN2D, 2 GRIN1, GRIN2B
  DLG1,DLG2,DLG3,DLG4 = any of DLG1 homotetramer, DLG2, DLG3, DLG4
  DLG1 homotetramer = complex of 4 A0A8I3QNS7
  ACTN2 homodimer = complex of 2 ACTN2
  CaMKII dodecamer = complex of 12 CAMK2A,CAMK2B,(CAMK2D,CAMK2G)
  CAMK2A,CAMK2B,(CAMK2D,CAMK2G) = any of CAMK2A, CAMK2B, CAMK2G
  L-Glu = L-glutamate(1-)
  Gly,D-Ser = any of Gly, D-Ser
  Gly = glycine zwitterion
  D-Ser = D-serine zwitterion
  CALM1:4xCa2+ = complex of 4 Ca2+, A0A8I3PNY6
  Interleukin receptor complexes with activated SHC1:GRB2:SOS1 = complex of Interleukin receptor complexes with activated SHC1, 4 GRB2-1:SOS1
  Interleukin receptor complexes with activated SHC1 = any of IL2:IL2R trimer p-(Y338,392,510)-beta subunit:p-JAK1:JAK3:p-SHC, High affinity binding complex dimers of cytokine receptors using Bc, inactive JAK2, p-(Y593,628)-Bc:p(427,349,350)-SHC1
  IL2:IL2R trimer p-(Y338,392,510)-beta subunit:p-JAK1:JAK3:p-SHC = complex of IL2:IL2R trimer p-(Y338,392,510) beta subunit:p-JAK1:JAK3, p-Y-SHC1
  IL2:IL2R trimer p-(Y338,392,510) beta subunit:p-JAK1:JAK3 = complex of IL2RG:JAK3, phospho-IL2RB, p-Y-JAK1, IL2RA, IL2
  IL2RG:JAK3 = complex of Ghost homologue of IL2RG, JAK3
  phospho-IL2RB: with O4'-phospho-L-tyrosine at 364, O4'-phospho-L-tyrosine at 418, O4'-phospho-L-tyrosine at 536
  p-Y-JAK1: with O4'-phospho-L-tyrosine
  p-Y-SHC1: with O4'-phospho-L-tyrosine
  High affinity binding complex dimers of cytokine receptors using Bc, inactive JAK2, p-(Y593,628)-Bc:p(427,349,350)-SHC1 = any of IL3:IL3R active complex, inactive JAK2, phosphorylated Bc:p(Y427,349,350)-SHC1, High affinity GM-CSF receptor complex dimer, inactive JAK2, phosphorylated Bc:p(Y427,349,350)-SHC1, High affinity IL-5 receptor complex dimer, inactive JAK2, phosphorylated Bc:p(Y427,349,350)-SHC1
  IL3:IL3R active complex, inactive JAK2, phosphorylated Bc:p(Y427,349,350)-SHC1 = complex of phospho-SHC1(1-583) {O4'-phospho-L-tyrosine at 427, O4'-phospho-L-tyrosine at 349, O4'-phospho-L-tyrosine at 350}, IL3:IL3R active complex, JAK2:p-Y593,Y629-IL3RB
  IL3:IL3R active complex, JAK2:p-Y593,Y629-IL3RB = complex of 2 IL3:IL3RA:p-Y593,Y628-IL3RB:JAK2
  IL3:IL3RA:p-Y593,Y628-IL3RB:JAK2 = complex of pY593,Y628-IL3RB:JAK2, IL3:IL3RA
  pY593,Y628-IL3RB:JAK2 = complex of JAK2, phospho-CSF2RB {O4'-phospho-L-tyrosine at 593, O4'-phospho-L-tyrosine at 628}
  IL3:IL3RA = complex of IL3, Ghost homologue of IL3RA
  High affinity GM-CSF receptor complex dimer, inactive JAK2, phosphorylated Bc:p(Y427,349,350)-SHC1 = complex of High affinity GM-CSF receptor complex dimer, inactive JAK2, p(Y593, 628)- Bc, phospho-SHC1(1-583) {O4'-phospho-L-tyrosine at 427, O4'-phospho-L-tyrosine at 349, O4'-phospho-L-tyrosine at 350}
  High affinity GM-CSF receptor complex dimer, inactive JAK2, p(Y593, 628)- Bc = complex of 2 GM-CSF:GM-CSF receptor alpha subunit:p(Y593, 628)-Bc:JAK2
  GM-CSF:GM-CSF receptor alpha subunit:p(Y593, 628)-Bc:JAK2 = complex of pY593,Y628-IL3RB:JAK2, GM-CSF:GM-CSF receptor alpha subunit
  GM-CSF:GM-CSF receptor alpha subunit = complex of CSF2RA, CSF2
  High affinity IL-5 receptor complex dimer, inactive JAK2, phosphorylated Bc:p(Y427,349,350)-SHC1 = complex of phospho-SHC1(1-583) {O4'-phospho-L-tyrosine at 427, O4'-phospho-L-tyrosine at 349, O4'-phospho-L-tyrosine at 350}, High affinity IL-5 receptor complex dimer, inactive JAK2, p(Y593, 628)-Bc
  High affinity IL-5 receptor complex dimer, inactive JAK2, p(Y593, 628)-Bc = complex of 2 IL5 homodimer:IL5RA:p(Y593, 628)-Bc:JAK2
  IL5 homodimer:IL5RA:p(Y593, 628)-Bc:JAK2 = complex of pY593,Y628-IL3RB:JAK2, IL5 homodimer:IL5RA
  IL5 homodimer:IL5RA = complex of IL5 homodimer, IL5RA
  IL5 homodimer = complex of 2 IL5
  GRB2-1:SOS1:p-Y-SHC = complex of GRB2-1:SOS1, p-Y-SHC
  p-Y-SHC = any of p-Y-SHC1, p-Y-SHC2, p-Y-SHC3
  p-Y-SHC2: with O4'-phospho-L-tyrosine
  p-Y-SHC3: with O4'-phospho-L-tyrosine
  2x p-5Y-RET:GDNF:GFRA complexes:p-Y349,Y350,Y427-SHC1:GRB2-1:SOS1 = complex of 2x p-5Y-RET:GDNF:GFRA complexes:p-Y349,Y350,Y427-SHC1, GRB2-1:SOS1
  2x p-5Y-RET:GDNF:GFRA complexes:p-Y349,Y350,Y427-SHC1 = complex of 2x p-5Y-RET:GDNF:GFRA complexes, phospho-SHC1(1-583) {O4'-phospho-L-tyrosine at 427, O4'-phospho-L-tyrosine at 349, O4'-phospho-L-tyrosine at 350}
  2x p-5Y-RET:GDNF:GFRA complexes = complex of 2 p-5Y-RET:GFRA:GDNF complexes
  p-5Y-RET:GFRA:GDNF complexes = any of p-5Y-RET:GFRA1,GFRA2:GDNF,NRTN, p-5Y-RET:GFRA4:PSPN
  p-5Y-RET:GFRA1,GFRA2:GDNF,NRTN = complex of GDNF,NRTN, p-5Y-RET:GFRA1,GFRA2
  GDNF,NRTN = any of GDNF, NRTN
  p-5Y-RET:GFRA1,GFRA2 = complex of GFRA1, GFRA2, p-5Y-RET
  GFRA1, GFRA2 = any of GFRA1, GFRA2
  p-5Y-RET: with O4'-phospho-L-tyrosine at 905, O4'-phospho-L-tyrosine at 981, O4'-phospho-L-tyrosine at 1062, O4'-phospho-L-tyrosine at 1096, O4'-phospho-L-tyrosine at 1015
  p-5Y-RET:GFRA4:PSPN = complex of p-5Y-RET:GFRA4, PSPN
  p-5Y-RET:GFRA4 = complex of GFRA4, p-5Y-RET
  2x p-5Y-RET:GDNF:GFRA complexes:GRB2-1:SOS1 = complex of 2x p-5Y-RET:GDNF:GFRA complexes, GRB2-1:SOS1
  HGF:p-4Y-MET dimer:p-Y317-SHC1-2:GRB2:SOS1 = complex of HGF:p-4Y-MET dimer:p-Y317-SHC1-2, GRB2-1:SOS1
  HGF:p-4Y-MET dimer:p-Y317-SHC1-2 = complex of HGF:p-Y1234,Y1235,Y1349,Y1356-MET dimer, phospho-SHC1(1-473) {O4'-phospho-L-tyrosine at 317}
  HGF:p-Y1234,Y1235,Y1349,Y1356-MET dimer = complex of 2 HGF dimer:p-Y1234,Y1235,Y1349,Y1356-MET
  HGF dimer:p-Y1234,Y1235,Y1349,Y1356-MET = complex of HGF dimer, p-Y1234,Y1235,Y1349,Y1356-MET
  HGF dimer = complex of HGF(495-728), HGF(32-494)
  p-Y1234,Y1235,Y1349,Y1356-MET: with O4'-phospho-L-tyrosine at 1234, O4'-phospho-L-tyrosine at 1235, O4'-phospho-L-tyrosine at 1349, O4'-phospho-L-tyrosine at 1356
  HGF:p-4Y-MET dimer:RANBP9:SOS1 = complex of RANBP9, HGF:p-Y1234,Y1235,Y1349,Y1356-MET dimer, SOS1
  HGF:p-4Y-MET dimer:GRB2-1:SOS1 = complex of HGF:p-Y1234,Y1235,Y1349,Y1356-MET dimer, GRB2-1:SOS1
  Active FLT3:GRB2:SOS1 = complex of SOS1, Active FLT3: GRB2
  Active FLT3: GRB2 = complex of Active FLT3, GRB2-1
  Active FLT3 = complex of FLT3LG dimer, 2 phospho-Autophosphorylated FLT3
  FLT3LG dimer = complex of 2 FLT3LG
  phospho-Autophosphorylated FLT3: with O4'-phospho-L-tyrosine at 589, O4'-phospho-L-tyrosine at 591, O4'-phospho-L-tyrosine at 599, O4'-phospho-L-tyrosine at 768, O4'-phospho-L-tyrosine at 955, O4'-phospho-L-tyrosine at 969
Evidence (PubMed): 21102635, 23303910, 21372320, 24937142
Follows, from another pathway: SOS binds Grb2 bound to pFAK:NCAM1; 2x p-5Y-RET:GDNF:GFRA complexes:p-Y349,Y350,Y427-SHC1 binds GRB2-1:SOS1; 2x p-5Y-RET:GDNF:GFRA complexes bind GRB2-1:SOS1; Interaction of SOS-1 to Tie2 bound Grb2; GRB2:SOS1 complex binds to EGF:EGFR complex; GRB2:SOS1 binds to phosphorylated SHC1 in complex with EGFR; Activated FGFR1:p-FRS binds GRB2:SOS1; Activated FGFR1:p-SHC1 binds GRB2:SOS1; Activated FGFR2:pFRS binds GRB2:SOS1; Activated FGFR2:p-SHC1 binds GRB2:SOS1; Activated FGFR3:pFRS binds GRB2:SOS1; Activated FGFR3:p-SHC1 binds GRB2:SOS1; Activated FGFR4:p-FRS binds GRB2:SOS1; Activated FGFR4:p-SHC1 binds GRB2:SOS1; GRB2-1:SOS1 binds p-Y427-SHC1; GRB2-1:SOS1 binds p-IRS1,p-IRS2; GRB2:SOS1 complex binds to the active receptor; GRB2:SOS interacts with p-KIT; GRB2:SOS1 complex binds phosphorylated ERBB4:ERBB2 heterodimers; RAS guanyl-nucleotide exchange mediated by SOS1 in complex with GRB2 and p-Y349,350-SHC1:p-ERBB4; RAS guanyl nucleotide exchange by MET-bound GRB2:SOS1; RAS guanyl nucleotide exchange by SOS1 associated with RANBP9 and MET; RAS guanyl nucleotide exchange by SOS1 bound to GRB2, SCH1-2 and MET; GRB2:SOS1 binds to HBEGF:p-Y-EGFR; Recruitment of GRB2:SOS to p-5Y-LAT; Phosphorylated SHC recruits GRB2:SOS1
Followed by: step 4, step 5

Step 4: RAS:GTP binds RAL GDS proteins
S-Farn-Me-2xPalmS HRAS:GTP [plasma membrane] + RAL GDS proteins [cytosol] → S-Farn-Me_2xPalmS HRAS:GTP:RAL GDS proteins [plasma membrane]
Where:
  S-Farn-Me-2xPalmS HRAS:GTP = complex of S-Farn-Me-2xPalmS HRAS, GTP
  RAL GDS proteins = any of RALGDS, RGL1, RGL3
  S-Farn-Me_2xPalmS HRAS:GTP:RAL GDS proteins = complex of S-Farn-Me-2xPalmS HRAS:GTP, RAL GDS proteins
Evidence (PubMed): 25219551, 8710374, 11313946, 8939933, 20478380, 7935463, 7809086, 7972015, 10869344

Step 5: RAS:GTP binds PI3K
PI3K [cytosol] + p21 RAS:GTP [plasma membrane] → p21 RAS:GTP:PI3K [plasma membrane]
Where:
  PI3K = complex of PI3K-catalytic subunit, PI3K-regulatory subunit
  PI3K-catalytic subunit = any of PIK3CA, PIK3CB
  PI3K-regulatory subunit = any of PIK3R1, PIK3R2
  p21 RAS:GTP:PI3K = complex of PI3K, p21 RAS:GTP
Evidence (PubMed): 1716764, 8665852, 11136978, 24897931, 21779497, 8052307, 31135801, 12121613, 21779505, 17998941, 12094235, 26085527

Step 6: p-T,Y MAPKs dimerize
2 p-T,Y MAPKs → p-ERK dimer
Compartment: cytosol
Where:
  p-T,Y MAPKs = any of phospho-MAPK3(2-379) {O-phospho-L-threonine at 202, O4'-phospho-L-tyrosine at 204}, phospho-MAPK1
  phospho-MAPK1: with O-phospho-L-threonine at 185, O4'-phospho-L-tyrosine at 187
  p-ERK dimer = any of p-T202, Y204 MAPK3 dimer, p-T185,Y187 MAPK1 dimer
  p-T202, Y204 MAPK3 dimer = complex of 2 phospho-MAPK3(2-379) {O-phospho-L-threonine at 202, O4'-phospho-L-tyrosine at 204}
  p-T185,Y187 MAPK1 dimer = complex of 2 phospho-MAPK1
Evidence (PubMed): 9604935, 8394845, 15546878, 19920141, 19279408, 22569528, 1545823, 18775330
Follows, from another pathway: Dissociation of RAS:RAF complex; Dissociation of p-T,Y-MAPK1:p-S,T-MAP2K2
Followed by: step 7, step 8
Leads on, in another pathway, to: Cytosolic DUSPs dephosphorylate MAPKs; MAPKs phosphorylate ETS1 and ETS2; Activated ERK1/2 threonine-phosphorylates FGFR3-associated FRS2; p-T,Y MAPK dimers translocate to nucleus; Activated ERK1/2 threonine-phosphorylates FGFR2-associated FRS2; Activated ERK1/2 threonine-phosphorylates FGFR1-associated FRS2; Activated ERK1/2 threonine-phosphorylates FGFR4-associated FRS2

Step 7: PEA15 binds MAPK monomers and dimers
p-T,Y MAPK monomers and dimers + PEA15 → p-T,Y MAPK monomers and dimers:PEA15
Compartment: cytosol
Where:
  p-T,Y MAPK monomers and dimers = any of p-ERK dimer, p-T,Y MAPKs
  p-T,Y MAPK monomers and dimers:PEA15 = complex of p-T,Y MAPK monomers and dimers, PEA15
Evidence (PubMed): 23575685, 14506247, 11702783, 14707138

Step 8: Phosphorylated MAPKs translocate into the nucleus
p-T,Y MAPK monomers and dimers [cytosol] → p-T,Y MAPK monomers and dimers [nucleoplasm]
Inhibited by: p-T,Y MAPK monomers and dimers:PEA15 [cytosol]
Evidence (PubMed): 9927426, 12032311, 9604935, 10508167, 11546808, 8394845, 15546878, 19279408, 19920141, 22569528, 1545823, 18775330
Leads on, in another pathway, to: MAPK3 (ERK1) and MAPK1 (ERK2) phosphorylate CEBPB; Nuclear DUSPs dephosphorylate MAPKs; ERK1/2 phosphorylates MSK1; c-FOS activation by phospho ERK1/2; ERK1/2/5 activate RSK1/2/3; Phosphorylated MAPKs phosphorylate ATF-2

Genes (sub-pathways included) (230): A0A8I3NHF3, A0A8I3NUE4, A0A8I3P6M7, A0A8I3PFZ3, A0A8I3PJW0, A0A8I3PNY6, A0A8I3QNS7, ABHD17A, ABHD17C, ACTN2, ADRM1, ANGPT1, APBB1IP, ARAF, AREG, ARL2, ARRB1, ARRB2, BCL2L1, BRAF, BRAP, BTC, CAMK2A, CAMK2B, CAMK2G, CNKSR1, CNKSR2, CSF2, CSF2RA, CSF2RB, CSK, DAB2IP, DLG2, DLG3, DLG4, DUSP1, DUSP10, DUSP16, DUSP2, DUSP4, DUSP5, DUSP6, DUSP8, DUSP9, EGF, EGFR, EPGN, ERBB2, ERBB3, ERBB4, EREG, FGF1, FGF10, FGF16, FGF17, FGF18, FGF19, FGF20, FGF22, FGF23, FGF3, FGF4, FGF5, FGF6, FGF8, FGF9, FGFR1, FGFR2, FGFR3, FGFR4, FLT3, FLT3LG, FN1, FRS2, FRS3, FYN, GDNF, GFRA1, GFRA2, GFRA4, GOLGA7, GRB2, GRIN1, GRIN2B, GRIN2D, HBEGF, HGF, HRAS, IL17RD, IL2, IL2RA, IL2RB, IL3, IL5, IL5RA, IRS1, IRS2, ITGA2B, ITGB3, JAK1, JAK2, JAK3, KIT, KITLG, KL, KLB, KRAS, KSR1, KSR2, LAMTOR2, LAMTOR3, LAT, LOC100686569, LOC119878356, LRRC7, MAP2K2, MAPK1, MAPK12, MAPK3, MARK3, MET, NCAM1, NEFL, NF1, NRAS, NRG1, NRG2, NRG3, NRTN, PDE6D, PDGFA, PDGFB, PDGFRA, PDGFRB, PEA15, PEBP1, PIK3CA, PIK3CB, PIK3R1, PIK3R2, PPP2CA, PPP2CB, PPP2R1A, PPP2R1B, PPP2R5A, PPP2R5B, PPP2R5C, PPP2R5D, PPP2R5E, PPP5C, PRKCQ, PRKG2, PSMA1, PSMA2, PSMA3, PSMA4, PSMA5, PSMA7, PSMB1, PSMB2, PSMB3, PSMB5, PSMB6, PSMB7, PSMC1, PSMC2, PSMC3, PSMC4, PSMC5, PSMC6, PSMD1, PSMD11, PSMD12, PSMD13, PSMD2, PSMD3, PSMD6, PSMD7, PSMD8, PSPN, PTK2, PTPN3, PTPRA, RAF1, RALGDS, RANBP9, RAP1A, RAP1B, RAPGEF2, RASA1, RASA2, RASA3, RASA4B, RASAL1, RASAL2, RASAL3, RASGEF1A, RASGRF1, RASGRF2, RASGRP1, RASGRP3, RASGRP4, RCE1, RET, RGL1, RGL3, RPS27A, SHC1, SHC2, SHC3, SOS1, SPRED1, SPRED2, SPRED3, SPTA1, SPTAN1, SPTB, SPTBN1, SPTBN2, SPTBN5, SRC, SYNGAP1, TEK, TGFA, TLN1, UBA52, VCL, VWF, WDR83, ZDHHC9

Pathway: RAF/MAP kinase cascade
Reactome R-CFA-5673001; GO: MAPK cascade (GO:0000165)

Part of: ERK1/ERK2 pathway
Contains the pathways:
- Negative regulation of MAPK pathway
- MAP2K and MAPK activation
- Regulation of RAS by GAPs
- RAF activation
- RAS processing

Evidence (PubMed): 21388974, 17496923, 15520807, 22177953, 21167873, 22569528, 17496910, 12068308, 19091303, 17496919, 22535895, 20674547, 24937142, 21372320